MapMan bin: Cytoskeleton organisation > microfilament network > actin-membrane compartment interaction > NET-type actin-membrane nexus protein families > actin-binding protein (NET1)
Species: Carpinus fangiana
Database: MapMan bin assignment (PLAZA 5.0)
Identifier: 20.2.5.1.1
Parent bin: Cytoskeleton organisation > microfilament network > actin-membrane compartment interaction > NET-type actin-membrane nexus protein families

Genes assigned to this bin (2):
- Cfa006181
- Cfa008459
